Organism: Capronia coronata CBS 617.96. Proteins placed by automatic annotation (unreviewed entries).

Sub-pathway: lanosterol from farnesyl diphosphate
Step 1 of 3: squalene synthase (EC 2.5.1.21). Genes: A1O1_01160 (W9ZNH9)
  2 (2E,6E)-farnesyl diphosphate + NADPH + H(+) = squalene + 2 diphosphate + NADP(+) [RHEA:32295]
  2 (2E,6E)-farnesyl diphosphate + NADH + H(+) = squalene + 2 diphosphate + NAD(+) [RHEA:32299]
Step 2 of 3: squalene monooxygenase (EC 1.14.14.17). Genes: A1O1_08523 (W9YDK6)
  squalene + reduced [NADPH--hemoprotein reductase] + O2 = (S)-2,3-epoxysqualene + oxidized [NADPH--hemoprotein reductase] + H2O + H(+) [RHEA:25282]

Pathway: lanosterol biosynthesis (terpene metabolism) in Capronia coronata CBS 617.96.
